Glyoxylate cycle in Pseudomonas multiresinivorans

Class: Carbohydrate metabolism. Proteins placed by automatic annotation (unreviewed entries).

Sub-pathway: (S)-malate from isocitrate
Step 2 of 2: malate synthase (EC 2.3.3.9). Genes: glcB (G4G71_00195, A0A7Z3BGF7)
  glyoxylate + acetyl-CoA + H2O = (S)-malate + CoA + H(+) [RHEA:18181]
